Carbohydrate-active enzymes of one genome, by CAZy family (locus or protein name [GenBank protein]).
GlycosylTransferases (GT) in 10 proteins; Carbohydrate-Binding Modules (CBM) in 1 proteins

GT2
  ORF [AKI78897.1]
  ORF [AKI78898.1]
GT8
  ORF [AKI79493.1]
GT25
  ORF [AKI78991.1]
  ORF (fragment) [AKI79436.1]
GT25+GT10
  glycosyltransferase family 10 [AKI79435.1]
GT32
  ORF [AKI79143.1]
GTnc
  ORF [AKI79486.1]
GTnc+GTnc
  ORF [AKI78952.1]
CBM13
  ORF [AKI79058.1]

Together, these records describe Acanthamoeba polyphaga mimivirus Oyster.